FMN biosynthesis in Aquila chrysaetos chrysaetos

Class: Cofactor biosynthesis. Proteins placed by automatic annotation (unreviewed entries).

Sub-pathway: FMN from riboflavin (ATP route)
Step 1 of 1: riboflavin kinase (EC 2.7.1.26). Genes: RFK (A0A663FG03)
  riboflavin + ATP = FMN + ADP + H(+) [RHEA:14357]

Not placed at a step:
Other members. Genes: ENSACCG00020011377.1 (A0A663EX98)
